Organism: Ovis aries

Receptors in cell-cell communication lists:
- CD177: listed by ConnectomeDB2025; inferred from the human pair; PMID 34879110
- CLEC1B: listed by ConnectomeDB2025; inferred from the human pair; PMID 25458834, 29853539

Ligand: PDPN